Isopentenyl diphosphate biosynthesis via mevalonate pathway in Bombyx mori

Class: Isoprenoid biosynthesis. Proteins placed by automatic annotation (unreviewed entries).

Sub-pathway: isopentenyl diphosphate from (R)-mevalonate
Step 1 of 3: mevalonate kinase (EC 2.7.1.36). Genes: MK_Bm (A5A7A0)
  (R)-mevalonate + ATP = (R)-5-phosphomevalonate + ADP + H(+) [RHEA:17065]

Not placed at a step:
Other members. Genes: MPK_Bm (A5A7A1), Q2F663, 100101205 (A0A8R1TBW3), 692835 (A0A8R1XCB1)
